Cysteine Metabolism in Pseudovibrio ascidiaceicola DSM 16392
Subsystem of EMBL GEMs Pseudovibrio ascidiaceicola DSM 16392, a genome-scale metabolic model of Pseudovibrio ascidiaceicola DSM 16392. It holds 10 reactions and 18 genes.
The model file names no subsystems; reactions are grouped by the subsystem or pathway that their identifiers have in BiGG, VMH, KEGG or MetaCyc, so a group may be only a fragment of its pathway.

reaction | equation | compartment | EC | gene rule | PMID
AMPTASECG: Alanyl aminopeptidase (cys-gly) | Cys-Gly + H2O -> L-Cysteine + Glycine | cytosol | 3.4.13.18 | WP_093519156.1 or WP_093520478.1 or WP_093522088.1 | -
CYSDS: Cysteine Desulfhydrase | L-Cysteine + H2O -> Hydrogen sulfide + Ammonium + Pyruvate | cytosol | 4.4.1.8 | WP_057461422.1 | -
CYSS: Cysteine synthase | O-Acetyl-L-serine + Hydrogen sulfide -> Acetate + L-Cysteine + H+ | cytosol | 2.5.1.65 | WP_063297508.1 or WP_093516240.1 or WP_093517498.1 or WP_093520886.1 | -
SADT2: Sulfate adenyltransferase | ATP + GTP + H2O + Sulfate -> Adenosine 5'-phosphosulfate + GDP + Phosphate + Diphosphate | cytosol | 2.7.7.4 | WP_093524331.1 | -
ADSK: Adenylyl-sulfate kinase | Adenosine 5'-phosphosulfate + ATP -> ADP + H+ + 3'-Phosphoadenylyl sulfate | cytosol | 2.7.1.25 | WP_093522959.1 | -
PAPSR: Phosphoadenylyl-sulfate reductase (thioredoxin) | 3'-Phosphoadenylyl sulfate + Reduced thioredoxin -> 2 H+ + Adenosine 3',5'-bisphosphate + Sulfite + Oxidized thioredoxin | cytosol | 1.8.4.8 | WP_063286502.1 or WP_093518726.1 | -
BPNT: 3',5'-bisphosphate nucleotidase | H2O + Adenosine 3',5'-bisphosphate -> AMP + Phosphate | cytosol | 3.1.3.7 | WP_063296952.1 or WP_093517484.1 or WP_093521724.1 | -
PAPSR2: Phosphoadenylyl-sulfate reductase (glutaredoxin) | Glutaredoxin (reduced) + 3'-Phosphoadenylyl sulfate -> Glutaredoxin (oxidized) + 2 H+ + Adenosine 3',5'-bisphosphate + Sulfite | cytosol | 1.8.4.8 | WP_057463560.1 | -
SERAT: Serine O-acetyltransferase | Acetyl-CoA + L-Serine <-> O-Acetyl-L-serine + CoA | cytosol | 2.3.1.30 | WP_093521399.1 | -
SLCYSS: O-acetyl-L-serine sulfhydrylase | O-Acetyl-L-serine + Thiosulfate -> Acetate + S-Sulfo-L-cysteine | cytosol | 2.5.1.47 | WP_093520277.1 | -

Genes: WP_093522959.1, WP_093519156.1, WP_093520478.1, WP_093522088.1, WP_063296952.1, WP_093517484.1, WP_093521724.1, WP_057461422.1, WP_063297508.1, WP_093516240.1, WP_093517498.1, WP_093520886.1, WP_063286502.1, WP_093518726.1, WP_057463560.1, WP_093524331.1, WP_093521399.1, WP_093520277.1